Vibrio-natriegens-ATCC_14048-LB (27410/27410-2020-group-project-group-7_vibrio-natriegens): Folate Metabolism
Organism: Vibrio natriegens NBRC 15636 = ATCC 14048 = DSM 759
11 reactions and 14 genes.
The model file names no subsystems; reactions are grouped by the subsystem or pathway that their identifiers have in BiGG, VMH, KEGG or MetaCyc, so a group may be only a fragment of its pathway.

- 2-Amino-4-hydroxy-6-(erythro-1,2,3-trihydroxypropyl)dihydropteridine triphosphate + 3 H2O -> Dihydroneopterin + 2 H+ + 3 Phosphate in the cytosol. Alkaline phosphatase  Dihydroneopterin (EC 3.1.3.1), encoded by WP_020334555.1.
- Glycolaldehyde + H2O + NAD+ -> Glycolate + 2 H+ + NADH in the cytosol. Glycolaldehyde dehydrogenase (EC 1.2.1.21), encoded by WP_020335441.1.
- 5-Formyltetrahydrofolate + H+ -> H2O + 5,10-Methenyltetrahydrofolate in the cytosol. Aminomethyltransferase (EC 2.1.2.10), encoded by WP_020333987.1.
- H2O + 5,10-Methenyltetrahydrofolate <-> 10-Formyltetrahydrofolate + H+ in the cytosol. Methenyltetrahydrofolate cyclohydrolase (EC 3.5.4.9), encoded by WP_014231181.1 or WP_020334925.1.
- 10-Formyltetrahydrofolate + H2O -> Formate + H+ + 5,6,7,8-Tetrahydrofolate in the cytosol. Formyltetrahydrofolate deformylase (EC 3.5.1.10), encoded by WP_014231166.1 or WP_020335221.1.
- ATP + Formate + 5,6,7,8-Tetrahydrofolate -> 10-Formyltetrahydrofolate + ADP + Phosphate in the cytosol. Formate-tetrahydrofolate ligase (EC 6.3.4.3), encoded by WP_020334925.1.
- Glycine + NAD+ + 5,6,7,8-Tetrahydrofolate -> CO2 + 5,10-Methylenetetrahydrofolate + NADH + Ammonium in the cytosol. Glycine Cleavage System (EC 2.1.2.10), encoded by WP_020334947.1 or WP_020336079.1 or (WP_014232944.1 and WP_014234303.1 and WP_020334947.1) or (WP_014234303.1 and WP_020334947.1 and WP_020336079.1) or (WP_020334943.1 and WP_020334947.1 and WP_020336079.1).
- 5,10-Methylenetetrahydrofolate + NADP+ <-> 5,10-Methenyltetrahydrofolate + NADPH in the cytosol. Methylenetetrahydrofolate dehydrogenase (NADP) (EC 1.5.1.5), encoded by WP_014231181.1 or WP_020334925.1.
- H2O + 5,10-Methenyltetrahydrofolate -> 5-Formyltetrahydrofolate + H+ in the cytosol. Tetrahydrofolate aminomethyltransferase (EC 2.1.2.10), encoded by WP_020333718.1.
- 2 H+ + 5,10-Methylenetetrahydrofolate + NADH -> 5-Methyltetrahydrofolate + NAD+ in the cytosol. 5,10-methylenetetrahydrofolate reductase (NADH) (EC 1.5.1.20), encoded by WP_014233163.1.
- H+ + 5,10-Methylenetetrahydrofolate + NADH -> 5-Methyltetrahydrofolate + NAD+ in the cytosol. 5,10-methylenetetrahydrofolate reductase (NADH) (EC 1.5.1.20), encoded by WP_014233163.1.